Meiosis - yeast - Sugiyamaella lignohabitans
KEGG pathway slb04113
Organism: Sugiyamaella lignohabitans (Eukaryotes > Fungi > Ascomycetes > Dipodascomycetes)
Derived from the reference map by orthology, which does not show that the pathway is active here.
Class: Cellular Processes > Cell growth and death

## Interactions and regulation (reference wiring, genes placed by orthology)
- Key: -> activation, -| inhibition, => induced expression, =| repressed expression, --- binding, -+- dissociation, ..> indirect effect, -/- lost interaction, ... state change.
- D-Glucose is linked to GPA2 (relation type not given)
- GPA2 -> CYR1
- RAS2/RAS1 -> CYR1
- RAD17 --- RAD24
- RAD9 -> CHK1 (indirect effect)
- the complex of MAD2 + AWJ20_1462 [MAD1] -| the complex of APC1 group (APC1, APC2, CDC27, APC5, CDC16, CDC23, DOC1, AWJ20_4839 [APC4]) + CDC20
- CDC28 -> SWI6 (phosphorylation)
- TPK2 -> SOK2 (phosphorylation)
- SWE1 -| CDC28 (phosphorylation)
- CDC5 -> CDC14 (indirect effect)
- CDC14 -> CDC28 (indirect effect)
- ESP1 -| the complex of SMC1 + IRR1; CDC14
- ESP1 -| the complex of SMC1 + IRR1
- TPK2 -| RIM15 (phosphorylation)
- CDC28 -> CDC6 (phosphorylation)
- CDC6 --- ORC1 group (ORC1, ORC2, ORC4, ORC6, AWJ20_2062 [ORC3])
- ORC1 group --- MCM5 group (MCM5, MCM7, MCM4, MCM2, MCM3, MCM6)
- CDC45 --- MCM5 group
- the complex of CDC7 + DBF4 -> MCM5 group (phosphorylation)

## Genes
- TOR1 (AWJ20_2811): phosphatidylinositol kinase-related protein kinase TOR1 [K07203; EC 2.7.11.1]
- CDC28 (AWJ20_3072): cyclin-dependent serine/threonine-protein kinase CDC28 [K04563; EC 2.7.11.22]
- SWI6 (AWJ20_3076): transcriptional regulator SWI6 [K06648]
- HXT6 (AWJ20_2171): hexose transporter HXT6 [K08139]
- HXT5 (AWJ20_3259): hexose transporter HXT5 [K08139]
- SNF1 (AWJ20_47): AMP-activated serine/threonine-protein kinase catalytic subunit SNF1 [K12761; EC 2.7.11.1]
- GPA2 (AWJ20_2465): guanine nucleotide-binding protein subunit alpha [K04630]
- RAS2 (AWJ20_3798): Ras family GTPase RAS2 [K07827]
- RAS1 (AWJ20_4884): Ras family GTPase RAS1 [K07827]
- CYR1 (AWJ20_3139): adenylate cyclase [K01768; EC 4.6.1.1]
- TPK2 (AWJ20_3189): cAMP-dependent protein kinase catalytic subunit TPK2 [K04345; EC 2.7.11.11]
- SOK2 (AWJ20_3388): Sok2p [K12763]
- SOK2 (AWJ20_4218): Sok2p [K12763]
- SOK2 (AWJ20_533): Sok2p [K12763]
- CDC6 (AWJ20_1370): AAA family ATPase CDC6 [K02213]
- ORC1 (AWJ20_3938): origin recognition complex subunit 1 [K02603]
- ORC2 (AWJ20_4222): origin recognition complex subunit 2 [K02604]
- AWJ20_2062: hypothetical protein [K02605]
- ORC4 (AWJ20_4111): origin recognition complex subunit 4 [K02606]
- ORC6 (AWJ20_3576): Origin recognition complex subunit 6 [K02608]
- MCM2 (AWJ20_2008): MCM DNA helicase complex subunit MCM2 [K02540; EC 5.6.2.3]
- MCM3 (AWJ20_5124): MCM DNA helicase complex subunit MCM3 [K02541; EC 5.6.2.3]
- MCM4 (AWJ20_4769): MCM DNA helicase complex subunit MCM4 [K02212; EC 5.6.2.3]
- MCM5 (AWJ20_643): MCM DNA helicase complex subunit MCM5 [K02209; EC 5.6.2.3]
- MCM6 (AWJ20_1084): MCM DNA helicase complex subunit MCM6 [K02542; EC 5.6.2.3]
- MCM7 (AWJ20_1573): mini-chromosome maintenance complex protein 7 [K02210; EC 5.6.2.3]
- CDC45 (AWJ20_2934): Cdc45p [K06628]
- CDC7 (AWJ20_4474): serine/threonine protein kinase CDC7 [K02214; EC 2.7.11.1]
- DBF4 (AWJ20_2713): protein serine/threonine kinase activating protein DBF4 [K02309]
- RIM15 (AWJ20_3765): protein kinase RIM15 [K12767; EC 2.7.11.36]
- SPS4 (AWJ20_3258): Sps4p [K12772]
- CLB4 (AWJ20_1201): B-type cyclin CLB4 [K06659]
- CDC5 (AWJ20_4043): polo kinase CDC5 [K06660; EC 2.7.11.21]
- CDC14 (AWJ20_2734): phosphoprotein phosphatase CDC14 [K06639; EC 3.1.3.16, 3.1.3.48]
- PPZ1 (AWJ20_1480): Ppz1p [K06269; EC 3.1.3.16]
- GLC7 (AWJ20_1973): type 1 serine/threonine-protein phosphatase catalytic subunit GLC7 [K06269; EC 3.1.3.16]
- GLC7 (AWJ20_1974): type 1 serine/threonine-protein phosphatase catalytic subunit GLC7 [K06269; EC 3.1.3.16]
- PPZ1 (AWJ20_2933): Ppz1p [K06269; EC 3.1.3.16]
- SWE1 (AWJ20_4667): tyrosine protein kinase SWE1 [K03114; EC 2.7.11.1]
- RAD17 (AWJ20_4984): Rad17p [K02830; EC 3.1.11.2]
- RAD24 (AWJ20_1345): Rad24p [K06662]
- RAD9 (AWJ20_4620): chromatin-binding protein RAD9 [K06661]
- CHK1 (AWJ20_2911): serine/threonine protein kinase CHK1 [K02216; EC 2.7.11.1]
- ESP1 (AWJ20_4184): Esp1p [K02365; EC 3.4.22.49]
- SMC1 (AWJ20_4226): cohesin subunit SMC1 [K06636]
- IRR1 (AWJ20_3339): Irr1p [K06671]
- MAD2 (AWJ20_719): spindle checkpoint protein MAD2 [K02537]
- AWJ20_1462: hypothetical protein [K06679]
- APC1 (AWJ20_388): anaphase promoting complex subunit 1 [K03348]
- APC2 (AWJ20_392): anaphase promoting complex subunit 2 [K03349]
- CDC27 (AWJ20_29): anaphase promoting complex subunit CDC27 [K03350]
- AWJ20_4839: hypothetical protein [K03351]
- APC5 (AWJ20_431): anaphase promoting complex subunit 5 [K03352]
- CDC16 (AWJ20_1565): anaphase promoting complex subunit CDC16 [K03353]
- CDC23 (AWJ20_3519): anaphase promoting complex subunit CDC23 [K03355]
- DOC1 (AWJ20_3490): anaphase promoting complex subunit DOC1 [K03357]
- CDC20 (AWJ20_2787): ubiquitin-protein transferase activating protein CDC20 [K03363]
- BUB1 (AWJ20_1635): protein kinase BUB1 [K02178; EC 2.7.11.1]
- RTS1 (AWJ20_1098): protein phosphatase 2A regulatory subunit RTS1 [K11584]
- PPH21 (AWJ20_1003): phosphoprotein phosphatase 2A catalytic subunit PPH21 [K04382; EC 3.1.3.16]
- PPH21 (AWJ20_4729): phosphoprotein phosphatase 2A catalytic subunit PPH21 [K04382; EC 3.1.3.16]
- TPD3 (AWJ20_4688): protein phosphatase 2A structural subunit TPD3 [K03456]
